Cytoskeleton organisation > microfilament network
Durio zibethinus, MapMan bin assignment (PLAZA 5.0)

Identifier: 20.2
Parent bin: Cytoskeleton organisation
Child terms with annotated genes: Cytoskeleton organisation > microfilament network > actin filament protein (20); Cytoskeleton organisation > microfilament network > actin polymerisation (103); Cytoskeleton organisation > microfilament network > actin organisation (10); Cytoskeleton organisation > microfilament network > myosin microfilament-based motor protein activities (38); Cytoskeleton organisation > microfilament network > actin-membrane compartment interaction (15)

Cytoskeleton organisation > microfilament network > actin filament protein (20):
- Duzib052G0285
- Duzib068G0688
- Duzib084G0505
- Duzib093G0875
- Duzib093G1166
- Duzib106G0274
- Duzib106G2006
- Duzib114G0047
- Duzib128G0296
- Duzib128G0395
- Duzib128G1726
- Duzib132G0623
- Duzib147G0429
- Duzib150G1287
- Duzib168G1302
- Duzib168G1767
- Duzib170G1104
- Duzib187G1997
- Duzib205G1668
- Duzib264G0385

Cytoskeleton organisation > microfilament network > actin polymerisation (103):
- Duzib138G0976
- Duzib106G1043
- Duzib132G1210
- Duzib187G1062
- Duzib133G0568
- Duzib205G0377
- Duzib268G0333
- Duzib235G0308
- Duzib192G0823
- Duzib138G0527
- Duzib177G0755
- Duzib268G1303
- Duzib168G1284
- Duzib133G1300
- Duzib170G0597
- Duzib212G0541
- Duzib251G0677
- Duzib213G0685
- Duzib187G1805
- Duzib264G0093
- Duzib150G0392
- Duzib205G0144
- Duzib168G2128
- Duzib211G0465
- Duzib052G1111
- Duzib187G1225
- Duzib170G0241
- Duzib268G0735
- Duzib248G0218
- Duzib187G1421
- Duzib150G1020
- Duzib248G1579
- Duzib212G0693
- Duzib106G0969
- Duzib268G0638
- Duzib168G1853
- Duzib068G0581
- Duzib187G0532
- Duzib151G0425
- Duzib151G0295
- Duzib138G1072
- Duzib264G0202
- Duzib248G0067
- Duzib147G0219
- Duzib177G0144
- Duzib248G0793
- Duzib152G0002
- Duzib084G0935
- Duzib093G1833
- Duzib150G0783
- Duzib211G0020
- Duzib128G1400
- Duzib138G1788
- Duzib133G0681
- Duzib268G0281
- Duzib093G1174
- Duzib138G1470
- Duzib168G1377
- Duzib205G0165
- Duzib205G1037
- Duzib235G0736
- Duzib213G1041
- Duzib093G2174
- Duzib160G0037
- Duzib268G0808
- Duzib068G0582
- Duzib147G0054
- Duzib205G0639
- Duzib168G1874
- Duzib205G1063
- Duzib264G0782
- Duzib248G1142
- Duzib138G1660
- Duzib128G0162
- Duzib106G1058
- Duzib248G0661
- Duzib187G0492
- Duzib251G0611
- Duzib150G0947
- Duzib212G0351
- Duzib211G0241
- Duzib106G0607
- Duzib168G0596
- Duzib106G1108
- Duzib084G1329
- Duzib168G1629
- Duzib068G0979
- Duzib133G0488
- Duzib132G1120
- Duzib168G1971
- Duzib093G2159
- Duzib114G0162
- Duzib147G0863
- Duzib150G0452
- Duzib150G1554
- Duzib192G0422
- Duzib168G0448
- Duzib170G0877
- Duzib187G1579
- Duzib106G1897
- Duzib147G0224
- Duzib128G1991
- Duzib106G1916

Cytoskeleton organisation > microfilament network > actin organisation (10):
Duzib248G0210, Duzib168G0969, Duzib052G0238, Duzib248G1434, Duzib170G0436, Duzib128G1465, Duzib132G0954, Duzib106G0881, Duzib150G0802, Duzib132G0975

Cytoskeleton organisation > microfilament network > myosin microfilament-based motor protein activities (38):
- Duzib138G0329
- Duzib177G0968
- Duzib211G0525
- Duzib168G0447
- Duzib132G0767
- Duzib177G0461
- Duzib170G0125
- Duzib128G0361
- Duzib168G2381
- Duzib212G0118
- Duzib205G0246
- Duzib235G1291
- Duzib168G0614
- Duzib138G1862
- Duzib138G0634
- Duzib151G0381
- Duzib068G1195
- Duzib187G0833
- Duzib138G1162
- Duzib052G0298
- Duzib213G0644
- Duzib106G1291
- Duzib150G0166
- Duzib133G0219
- Duzib251G0412
- Duzib168G0243
- Duzib213G0148
- Duzib150G1538
- Duzib211G0550
- Duzib248G0058
- Duzib268G0392
- Duzib170G1077
- Duzib133G0642
- Duzib213G0306
- Duzib211G0301
- Duzib128G1462
- Duzib248G0471
- Duzib084G0864

Cytoskeleton organisation > microfilament network > actin-membrane compartment interaction (15):
- Duzib187G0220
- Duzib151G0506
- Duzib138G1205
- Duzib147G1366
- Duzib133G0431
- Duzib114G0734
- Duzib212G0402
- Duzib106G1926
- Duzib116G0851
- Duzib211G0338
- Duzib138G0632
- Duzib264G0354
- Duzib133G0925
- Duzib168G1087
- Duzib093G0209
